Cell wall organisation > pectin > rhamnogalacturonan I > modification and degradation > rhamnogalacturonan-I galactose oxidase (RUBY)
Amborella trichopoda, MapMan bin assignment (PLAZA 5.0)

Identifier: 21.3.2.2.1
Parent bin: Cell wall organisation > pectin > rhamnogalacturonan I > modification and degradation

Genes assigned to this bin (1):
- ATR0945G001
